superpathway of phospholipid biosynthesis II (plants)

Organism: Zea mays CML322
Source: MaizeGDB_E2P2_CML322 E2P2 pathway table (computationally predicted pathway/genome database)

Reaction steps:
1. a CDP-diacylglycerol + L-serine => CMP + a phosphatidylserine + H+ (EC 2.7.8.8; PHOSPHASERSYN-RXN)
   enzyme: CDP-diacylglycerol--serine O-phosphatidyltransferase, encoded by Zm00025ab045570, Zm00025ab129540, Zm00025ab139260, Zm00025ab151220, Zm00025ab305180, Zm00025ab306250, Zm00025ab347460, Zm00025ab355810, Zm00025ab385270
2. a phosphatidylethanolamine + L-serine <=> a phosphatidylserine + ethanolamine (EC 2.7.8.29; RXN-1382)
   no enzyme is linked to this step in the database
3. a CDP-diacylglycerol + myo-inositol => a 1-phosphatidyl-1D-myo-inositol + CMP + H+ (EC 2.7.8.11; 2.7.8.11-RXN)
   enzyme: CDP-diacylglycerol--inositol 3-phosphatidyltransferase, encoded by Zm00025ab285670, Zm00025ab404800

Genes (11): Zm00025ab045570, Zm00025ab129540, Zm00025ab139260, Zm00025ab151220, Zm00025ab305180, Zm00025ab306250, Zm00025ab347460, Zm00025ab355810, Zm00025ab385270, Zm00025ab285670, Zm00025ab404800

Identifier: PHOSLIPSYN2-PWY
Synonyms: phosphoglyceride biosynthesis
Pathway class: Phospholipid Biosynthesis
Evidence in the reference record: author statement

Summary (from the reference record of this pathway):
Phospholipids are the major structural components of biological membranes. Some phospholipids (i.e. phosphatidylinositol) also serve as important lipid-signaling molecules. In plants, phospholipids predominate extra-chloroplast membranes including the plasma membrane, mitochondria membrane, endoplasmic reticulum, and microsomal membrane, with phosphatidylcholine and phosphatidylethanolamine being the major constituents. On the other hand, glycolipids predominate chloroplast envolope and thylakoid membranes. Phosphatidylglycerol is the only phospholipid found in chloroplast thylakoids, and is critical for the structural and functional integrity of the thylakoid membranes. Phospholipids are mostly synthesized in the endoplasmic reticulum membrane. Once synthesized, they are transported to other phospholipid containing membranes. However, genetic and biochemical evidence has demonstrated that phosphatidylglycerol can be synthesized in the plastids[PMID 16774646]. In addition, mitochondria also contain enzymes for phospholipid synthesis, thus we cannot rule out the possibility that phospholipids can be synthesized there.
